Organism: Neolewinella aurantiaca. Proteins placed by automatic annotation (unreviewed entries).

Member: gamma-glutamyltransferase (EC 2.3.2.2); glutathione gamma-glutamate hydrolase (EC 3.4.19.13). Genes: ggt (FUA23_14760, A0A5C7FPN1)
  an N-terminal (5-L-glutamyl)-[peptide] + an alpha-amino acid = 5-L-glutamyl amino acid + an N-terminal L-alpha-aminoacyl-[peptide] [RHEA:23904]
  an S-substituted glutathione + H2O = an S-substituted L-cysteinylglycine + L-glutamate [RHEA:59468]
  glutathione + H2O = L-cysteinylglycine + L-glutamate [RHEA:28807]

Pathway: glutathione metabolism (sulfur metabolism) in Neolewinella aurantiaca.
